Benzoate degradation - Achromobacter aegrifaciens
KEGG pathway aaeg00362
Organism: Achromobacter aegrifaciens (Prokaryotes > Bacteria > Betaproteobacteria > Achromobacter)
The steps and any description are KEGG's general ones. This genome's genes are matched to them by orthology.
Class: Metabolism > Xenobiotics biodegradation and metabolism

Catechol ortho-cleavage, catechol => 3-oxoadipate (module M00568, complete in this genome)
(1) Catechol => cis,cis-Muconate. Catechol + Oxygen <=> cis,cis-Muconate (R00817, EC 1.13.11.1). Catalysed by catechol 1,2-dioxygenase: RA224_23830.
(2) cis,cis-Muconate <=> (S)-5-Oxo-2,5-dihydrofuran-2-acetate (R06989, EC 5.5.1.1). Catalysed by muconate cycloisomerase: RA224_23835.
(3) (S)-5-Oxo-2,5-dihydrofuran-2-acetate <=> 2-Oxo-2,3-dihydrofuran-5-acetate (R06990, EC 5.3.3.4). Catalysed by muconolactone D-isomerase: catC (RA224_29625).
(4) 2-Oxo-2,3-dihydrofuran-5-acetate => 3-Oxoadipate. 2-Oxo-2,3-dihydrofuran-5-acetate + H2O <=> 3-Oxoadipate (R02991, EC 3.1.1.24). Catalysed by 3-oxoadipate enol-lactonase: pcaD (RA224_01755), RA224_03440, RA224_11545, pcaD (RA224_29635).

Further reactions
  Cyclohexane-1-carboxylate => trans-4-Hydroxycyclohexanecarboxylate. Cyclohexane-1-carboxylate + 2 Reduced ferredoxin + Oxygen + 2 H+ <=> trans-4-Hydroxycyclohexanecarboxylate + 2 Oxidized ferredoxin + H2O (R13327, EC 1.14.15.40). Catalysed by 3-phenylpropionate/trans-cinnamate dioxygenase ferredoxin reductase component: RA224_13535, RA224_20465, RA224_26245; ferredoxin, 2Fe-2S: fdx (RA224_02125), fdx (RA224_13325).
  2-Hydroxy-2,4-pentadienoate => 4-Hydroxy-2-oxopentanoate. 2-Hydroxy-2,4-pentadienoate + H2O <=> 4-Hydroxy-2-oxopentanoate (R02601, EC 4.2.1.80). Catalysed by 2-keto-4-pentenoate hydratase: RA224_07920.
  2-Hydroxymuconate semialdehyde => 2-Hydroxymuconate. 2-Hydroxymuconate semialdehyde + NAD+ + H2O <=> 2-Hydroxymuconate + NADH + H+ (R02762, EC 1.2.1.85). Catalysed by aminomuconate-semialdehyde/2-hydroxymuconate-6-semialdehyde dehydrogenase: RA224_05025, RA224_20180.
  2-Hydroxymuconate <=> gamma-Oxalocrotonate (R03966, EC 5.3.2.6). Catalysed by 4-oxalocrotonate tautomerase: RA224_08325, RA224_14740.
  Benzene-1,2,4-triol => 3-Hydroxy-cis,cis-muconate. Benzene-1,2,4-triol + Oxygen <=> 3-Hydroxy-cis,cis-muconate (R04061, EC 1.13.11.37). Catalysed by hydroxyquinol 1,2-dioxygenase: RA224_12060.
  2-Maleylacetate => 3-Oxoadipate. 3-Oxoadipate + NAD+ <=> 2-Maleylacetate + NADH + H+ (R02988, EC 1.3.1.32). Catalysed by maleylacetate reductase: RA224_12600.
  3-Oxoadipate => 3-Oxoadipyl-CoA. Succinyl-CoA + 3-Oxoadipate <=> Succinate + 3-Oxoadipyl-CoA (R02990, EC 2.8.3.6). Catalysed by 3-oxoadipate CoA-transferase, beta subunit: RA224_05725.
  3-Oxoadipyl-CoA => Succinyl-CoA + Acetyl-CoA. Succinyl-CoA + Acetyl-CoA <=> CoA + 3-Oxoadipyl-CoA (R00829, EC 2.3.1.16, 2.3.1.174). Catalysed by acetyl-CoA acyltransferase: RA224_10575, RA224_13395, RA224_14765, RA224_15020; 3-oxoadipyl-CoA thiolase: pcaF (RA224_12445).
  2-Maleylacetate => 3-Oxoadipate. 3-Oxoadipate + NADP+ <=> 2-Maleylacetate + NADPH + H+ (R02989, EC 1.3.1.32). Catalysed by maleylacetate reductase: RA224_12600.
  2-Carboxy-2,5-dihydro-5-oxofuran-2-acetate <=> 2-Oxo-2,3-dihydrofuran-5-acetate. 2-Carboxy-2,5-dihydro-5-oxofuran-2-acetate <=> 2-Oxo-2,3-dihydrofuran-5-acetate + CO2 (R03470, EC 4.1.1.44). Catalysed by 4-carboxymuconolactone decarboxylase: RA224_22980, RA224_29850.
  4-Hydroxybenzoyl-CoA => 4-Hydroxybenzoate. 4-Hydroxybenzoyl-CoA + H2O <=> 4-Hydroxybenzoate + CoA (R01301, EC 3.1.2.23). Catalysed by 4-hydroxybenzoyl-CoA thioesterase: RA224_29515.
  Benzoyl-CoA => 2,3-Epoxy-2,3-dihydrobenzoyl-CoA. Benzoyl-CoA + NADPH + H+ + Oxygen <=> 2,3-Epoxy-2,3-dihydrobenzoyl-CoA + NADP+ + H2O (R09555, EC 1.14.13.208). Catalysed by benzoyl-CoA 2,3-epoxidase subunit A: boxA (RA224_07455); benzoyl-CoA 2,3-epoxidase subunit B: boxB (RA224_07450).
  2,3-Epoxy-2,3-dihydrobenzoyl-CoA => 3,4-Didehydroadipyl-CoA semialdehyde. 2,3-Epoxy-2,3-dihydrobenzoyl-CoA + 2 H2O <=> 3,4-Didehydroadipyl-CoA semialdehyde + Formate (R09556, EC 4.1.2.44). Catalysed by benzoyl-CoA-dihydrodiol lyase: boxC (RA224_07445).
  3-Hydroxypimeloyl-CoA => 3-Oxopimeloyl-CoA. 3-Hydroxypimeloyl-CoA + NAD+ <=> 3-Oxopimeloyl-CoA + NADH + H+ (R05305, EC 1.1.1.35). Catalysed by 3-hydroxyacyl-CoA dehydrogenase / enoyl-CoA hydratase / 3-hydroxybutyryl-CoA epimerase: RA224_10590; 3-hydroxyacyl-CoA dehydrogenase: RA224_01660, RA224_10580, RA224_15025, RA224_25355.
  3-Oxopimeloyl-CoA => Glutaryl-CoA. 3-Oxopimeloyl-CoA + CoA <=> Glutaryl-CoA + Acetyl-CoA (R05586, EC 2.3.1.16). Catalysed by acetyl-CoA acyltransferase: RA224_10575, RA224_13395, RA224_14765, RA224_15020.
  Glutaryl-CoA => Crotonoyl-CoA. Glutaryl-CoA + Electron-transferring flavoprotein <=> Crotonoyl-CoA + Reduced electron-transferring flavoprotein + CO2 (R02488, EC 1.3.8.6). Catalysed by glutaryl-CoA dehydrogenase: RA224_07485.
  Crotonoyl-CoA => (S)-3-Hydroxybutanoyl-CoA. (S)-3-Hydroxybutanoyl-CoA <=> Crotonoyl-CoA + H2O (R03026, EC 4.2.1.17). Catalysed by enoyl-CoA hydratase: RA224_01830; 3-hydroxyacyl-CoA dehydrogenase / enoyl-CoA hydratase / 3-hydroxybutyryl-CoA epimerase: RA224_10590.
  (S)-3-Hydroxybutanoyl-CoA => Acetoacetyl-CoA. (S)-3-Hydroxybutanoyl-CoA + NADP+ <=> Acetoacetyl-CoA + NADPH + H+ (R01976, EC 1.1.1.157). Catalysed by 3-hydroxybutyryl-CoA dehydrogenase: RA224_02015, RA224_03635, RA224_11570, RA224_20520, RA224_21320, RA224_29595.
  Acetoacetyl-CoA => Acetyl-CoA. 2 Acetyl-CoA <=> CoA + Acetoacetyl-CoA (R00238, EC 2.3.1.16, 2.3.1.9). Catalysed by acetyl-CoA C-acetyltransferase: RA224_15020, RA224_00455, RA224_10595, RA224_11005, RA224_14600, bktB (RA224_20815); acetyl-CoA acyltransferase: RA224_10575, RA224_13395, RA224_14765, RA224_15020.
  Benzoate => Benzoyl-CoA. ATP + Benzoate + CoA <=> AMP + Diphosphate + Benzoyl-CoA (R01422, EC 6.2.1.25). Catalysed by benzoate-CoA ligase: RA224_07430.
  2,3-Dihydroxybenzoate => Catechol. 2,3-Dihydroxybenzoate <=> Catechol + CO2 (R00821, EC 4.1.1.46). Catalysed by 2,3-dihydroxybenzoate decarboxylase: RA224_20495.
  2,3-Dihydroxybenzoate => 3-Carboxy-2-hydroxymuconate semialdehyde. 2,3-Dihydroxybenzoate + Oxygen <=> 3-Carboxy-2-hydroxymuconate semialdehyde (R01507, EC 1.13.11.14). Catalysed by 2,3-dihydroxy-p-cumate/2,3-dihydroxybenzoate 3,4-dioxygenase: RA224_20190.
  3-Carboxy-2-hydroxymuconate semialdehyde => 2-Hydroxymuconate semialdehyde. 2-Hydroxymuconate semialdehyde + CO2 <=> 3-Carboxy-2-hydroxymuconate semialdehyde (R02763, EC 4.1.1.-). Catalysed by HCOMODA/2-hydroxy-3-carboxy-muconic semialdehyde decarboxylase: RA224_20185.
  3-Hydroxybenzoate => 2,5-Dihydroxybenzoate. 3-Hydroxybenzoate + Oxygen + NADH + H+ <=> 2,5-Dihydroxybenzoate + NAD+ + H2O (R02589, EC 1.14.13.24). Catalysed by 3-hydroxybenzoate 6-monooxygenase: RA224_29350.
  2-Pyrone-4,6-dicarboxylate => (1E)-4-Oxobut-1-ene-1,2,4-tricarboxylate. 2-Pyrone-4,6-dicarboxylate + H2O <=> (1E)-4-Oxobut-1-ene-1,2,4-tricarboxylate (R04277, EC 3.1.1.57). Catalysed by 2-pyrone-4,6-dicarboxylate lactonase: RA224_22990.
  (1R,6S)-1,6-Dihydroxycyclohexa-2,4-diene-1-carboxylate => Catechol. (1R,6S)-1,6-Dihydroxycyclohexa-2,4-diene-1-carboxylate + NAD+ <=> Catechol + NADH + CO2 + H+ (R00813, EC 1.3.1.25). Catalysed by dihydroxycyclohexadiene carboxylate dehydrogenase: RA224_23820.

Other genes on the map
  RA224_05730: 3-oxoacid CoA-transferase subunit
  RA224_07355: 3-oxoacid CoA-transferase subunit
  RA224_22145: 3-oxoacid CoA-transferase subunit
  RA224_25340: 3-oxoacid CoA-transferase subunit
  RA224_29615: 3-oxoacid CoA-transferase subunit
  RA224_07350: 3-oxoacid CoA-transferase subunit
  RA224_22140: 3-oxoacid CoA-transferase subunit
  RA224_25335: 3-oxoacid CoA-transferase subunit
  RA224_29620: 3-oxoacid CoA-transferase subunit

Modules complete in this genome
  Catechol ortho-cleavage, catechol => 3-oxoadipate (M00568)
